One subsystem of EMBL GEMs Tsukamurella paurometabola DSM 20162, a genome-scale metabolic model of Tsukamurella paurometabola DSM 20162: 10 reactions and 11 genes.
The model file names no subsystems; reactions are grouped by the subsystem or pathway that their identifiers have in BiGG, VMH, KEGG or MetaCyc, so a group may be only a fragment of its pathway.

1. Acetate kinase, EC 2.7.2.15
   Acetate + ATP ⇌ Acetyl phosphate + ADP  (cytosol)
   Genes: WP_013125210.1 or WP_013128335.1

2. Phosphotransacetylase, EC 2.3.1.8
   Acetyl-CoA + Phosphate ⇌ Acetyl phosphate + CoA  (cytosol)
   Genes: WP_013128336.1

3. Acetyl-CoA synthetase, EC 6.2.1.1
   Acetate + ATP + CoA → Acetyl-CoA + AMP + Diphosphate  (cytosol)
   Genes: WP_013127900.1 or WP_013128483.1

4. Acetaldehyde dehydrogenase (acetylating), EC 1.2.1.10
   Acetaldehyde + CoA + NAD+ ⇌ Acetyl-CoA + H+ + NADH  (cytosol)
   Genes: WP_013128375.1

5. Alcohol dehydrogenase (ethanol), EC 1.1.1.71
   Ethanol + NAD+ ⇌ Acetaldehyde + H+ + NADH  (cytosol)
   Genes: WP_013127495.1

6. (S)-Malate:(acceptor) oxidoreductase, EC 1.1.5.4
   FAD + L-Malate → FADH2 + Oxaloacetate  (cytosol)
   Genes: WP_013126344.1

7. Oxaloacetate decarboxylase, EC 4.1.1.3
   H+ + Oxaloacetate → CO2 + Pyruvate  (cytosol)
   Genes: WP_013128766.1

8. D-lactate dehydrogenase, EC 1.1.1.28
   D-Lactate + NAD+ ⇌ H+ + NADH + Pyruvate  (cytosol)
   Genes: WP_013125207.1

9. Pyruvate decarboxylase, EC 4.1.1.1
   H+ + Pyruvate → Acetaldehyde + CO2  (cytosol)
   Genes: WP_013128029.1

10. D-Lactaldehyde NAD+ oxidoreductase (glutathione-formylating)
   Reduced glutathione + D-Lactaldehyde + NAD+ ⇌ H+ + (R)-S-Lactoylglutathione + NADH  (cytosol)
   Genes: WP_013127495.1

Subsystem: Pyruvate metabolism